Galactose metabolism in Sphenodon punctatus

Class: Carbohydrate metabolism. Proteins placed by automatic annotation (unreviewed entries).

Member: aldose 1-epimerase (EC 5.1.3.3). Genes: ENSSPUG00000006790.1 (A0A8D0GNU4)
  alpha-D-glucose = beta-D-glucose [RHEA:10264]
  alpha-D-galactose = beta-D-galactose [RHEA:28675]
Member: UDP-glucose--hexose-1-phosphate uridylyltransferase (EC 2.7.7.12). Genes: ENSSPUG00000009050.1 (A0A8D0GTJ0)
  alpha-D-galactose 1-phosphate + UDP-alpha-D-glucose = alpha-D-glucose 1-phosphate + UDP-alpha-D-galactose [RHEA:13989]
Member: UDP-glucose 4-epimerase (EC 5.1.3.2); UDP-N-acetylglucosamine 4-epimerase (EC 5.1.3.7). Genes: ENSSPUG00000001444.1 (A0A8D0G652)
  UDP-alpha-D-glucose = UDP-alpha-D-galactose [RHEA:22168]
  UDP-N-acetyl-alpha-D-glucosamine = UDP-N-acetyl-alpha-D-galactosamine [RHEA:20517]
